Organism: Pardalotus punctatus. Proteins placed by automatic annotation (unreviewed entries).

Member: trimethyllysine dioxygenase (EC 1.14.11.8). Genes: Tmlhe (PARPUN_R05524, A0A7L3ICY2)
  N(6),N(6),N(6)-trimethyl-L-lysine + 2-oxoglutarate + O2 = (3S)-3-hydroxy-N(6),N(6),N(6)-trimethyl-L-lysine + succinate + CO2 [RHEA:14181]
Member: gamma-butyrobetaine dioxygenase (EC 1.14.11.1). Genes: Bbox1 (PARPUN_R09423, A0A7L3HRD2)
  4-(trimethylamino)butanoate + 2-oxoglutarate + O2 = carnitine + succinate + CO2 [RHEA:24028]

Pathway: carnitine biosynthesis (amine and polyamine biosynthesis) in Pardalotus punctatus.
